EMBL GEMs Halanaerobium kushneri ATCC 700103: Oxidative Phosphorylation
Organism: Halanaerobium kushneri ATCC 700103
8 reactions and 8 genes.
The model file names no subsystems; reactions are grouped by the subsystem or pathway that their identifiers have in BiGG, VMH, KEGG or MetaCyc, so a group may be only a fragment of its pathway.

reaction | equation | compartment | EC | gene rule | PMID
CA2abc: Calcium transport via ABC system | ATP [cytosol] + H2O [cytosol] + Calcium [extracellular space] => ADP [cytosol] + Calcium [cytosol] + H+ [cytosol] + Phosphate [cytosol] | several | 3.6.3.8 | WP_076545595.1 | -
DMSOR2e: Dimethyl sulfoxide reductase (Demethylmenaquinol 8) | 2-Demethylmenaquinol 8 [cytosol] + Dimethyl sulfoxide [extracellular space] => 2-Demethylmenaquinone 8 [cytosol] + Dimethyl sulfide [extracellular space] + H2O [extracellular space] | several | - | - | -
GLCDpp: Glucose dehydrogenase (ubiquinone-8 as acceptor) (periplasm) | Ubiquinone-8 [cytosol] + D-Glucose [periplasm] + H2O [periplasm] => Ubiquinol-8 [cytosol] + D-Gluconate [periplasm] + H+ [periplasm] | several | - | WP_076544862.1 | -
NADH10: NADH dehydrogenase (menaquinone-8 & 0 protons) | H+ + Menaquinone 8 + NADH => Menaquinol 8 + NAD+ | cytosol | - | WP_076544656.1 | -
NADPHQR2: NADPH Quinone Reductase (Ubiquinone-8) | H+ + NADPH + Ubiquinone-8 => NADP+ + Ubiquinol-8 | cytosol | - | WP_076545450.1 | -
NADPHQR3: NADPH Quinone Reductase (Menaquinone-8) | H+ + Menaquinone 8 + NADPH => Menaquinol 8 + NADP+ | cytosol | - | WP_076544656.1 | -
QRr | H+ + NADPH + Ubiquinone => NADP+ + Ubiquinol | cytosol | - | WP_076545450.1 | -
TRDR: Thioredoxin reductase (NADPH) | H+ + NADPH + Oxidized thioredoxin => NADP+ + Reduced thioredoxin | cytosol | 1.8.1.9 | WP_076543509.1 or WP_076544135.1 or WP_076544624.1 or (WP_076544135.1 and WP_076544164.1) | -